# secondary metabolism > wax;lipid metabolism > FA synthesis and FA elongation > beta ketoacyl CoA synthase

Organism: Chlamydomonas reinhardtii
Source: MapMan bin assignment (MapMan 3, JGI v5.5)

Genes assigned to this bin (2):
- CHLRE_07g320550v5 (uncharacterized protein)
- CHLRE_07g318500v5 (uncharacterized protein)

Parent bin: secondary metabolism > wax;lipid metabolism > FA synthesis and FA elongation
